EIF5A hypusination in Rhizophagus clarus

Class: Protein modification. Proteins placed by automatic annotation (unreviewed entries).

Member: deoxyhypusine monooxygenase (EC 1.14.99.29). Genes: LIA1 (RclHR1_00320040, A0A2Z6R842)
  [eIF5A protein]-deoxyhypusine + AH2 + O2 = [eIF5A protein]-hypusine + A + H2O [RHEA:14101]
